Hydrogen sulfide biosynthesis in Edaphosphingomonas haloaromaticamans

Class: Sulfur metabolism. Proteins placed by automatic annotation (unreviewed entries).

Sub-pathway: sulfite from sulfate
Step 1 of 3: sulfate adenylyltransferase (EC 2.7.7.4). Genes: cysD (BHE75_01784, A0A1S1HCD7)
  sulfate + ATP + H(+) = adenosine 5'-phosphosulfate + diphosphate [RHEA:18133]
Step 1 of 3: sulfate adenylyltransferase (EC 2.7.7.4); adenylyl-sulfate kinase (EC 2.7.1.25). Genes: cysNC (BHE75_01785, A0A1S1HE65)
  sulfate + ATP + H(+) = adenosine 5'-phosphosulfate + diphosphate [RHEA:18133]
  adenosine 5'-phosphosulfate + ATP = 3'-phosphoadenylyl sulfate + ADP + H(+) [RHEA:24152]
